Pathway: Starch and sucrose metabolism - Zygosaccharomyces rouxii
KEGG pathway zro00500
Organism: Zygosaccharomyces rouxii (Eukaryotes > Fungi > Ascomycetes > Saccharomycetes)
Projected from a reference pathway through KEGG orthologs, so not all of it need apply to this organism.
Class: Metabolism > Carbohydrate metabolism

[Glycogen biosynthesis, glucose-1P => glycogen/starch (module M00854, complete in this genome)]
Step 1: D-Glucose 1-phosphate => UDP-glucose. UTP + D-Glucose 1-phosphate <=> Diphosphate + UDP-glucose (R00289, EC 2.7.7.9). Catalysed by UTP--glucose-1-phosphate uridylyltransferase: ZYRO0E05654g.
Step 2: UDP-glucose => Amylose. UDP-glucose + Amylose <=> UDP + Amylose (R00292, EC 2.4.1.11). Catalysed by glycogen synthase: ZYRO0E05566g; glycogenin: ZYRO0D03080g.
Step 3: From the substrate of step 1: D-Glucose 1-phosphate => ADP-glucose. Reaction R00948. No gene is listed for this step.
Step 4: ADP-glucose => Amylose. Reaction R02421. No gene is listed for this step.
Step 5: Amylose <=> Starch (R02110, EC 2.4.1.18). Catalysed by 1,4-alpha-glucan branching enzyme: ZYRO0E03828g.

[Glycogen degradation, glycogen => glucose-6P (module M00855, complete in this genome)]
Step 1: Starch => D-Glucose 1-phosphate. Starch + Orthophosphate <=> Amylose + D-Glucose 1-phosphate (R02111, EC 2.4.1.1). Catalysed by glycogen phosphorylase: ZYRO0C06050g; glycogen debranching enzyme: ZYRO0D00946g.
Step 2: D-Glucose 1-phosphate <=> D-Glucose 6-phosphate (R08639, EC 5.4.2.2). Catalysed by phosphoglucomutase: ZYRO0G02508g, ZYRO0G14190g.

[Further reactions]
  D-Glucose => D-Glucose 6-phosphate. ATP + D-Glucose <=> ADP + D-Glucose 6-phosphate (R00299, EC 2.7.1.1). Catalysed by hexokinase: ZYRO0B14520g, ZYRO0E09878g, ZYRO0F17864g.
  alpha,alpha-Trehalose => D-Glucose. alpha,alpha-Trehalose + H2O <=> 2 D-Glucose (R00010, EC 3.2.1.28). Catalysed by alpha,alpha-trehalase: ZYRO0A04554g, ZYRO0F13090g.
  D-Glucose 6-phosphate <=> D-Fructose 6-phosphate (R00771, EC 5.3.1.9). Catalysed by glucose-6-phosphate isomerase: ZYRO0A13046g.
  UDP-glucose + D-Glucose 6-phosphate => alpha,alpha'-Trehalose 6-phosphate. UDP-glucose + alpha-D-Glucose 6-phosphate <=> UDP + alpha,alpha'-Trehalose 6-phosphate (R02737, EC 2.4.1.15). Catalysed by trehalose 6-phosphate synthase: ZYRO0C16940g; trehalose 6-phosphate synthase/phosphatase: ZYRO0G14762g.
  alpha,alpha'-Trehalose 6-phosphate => alpha,alpha-Trehalose. alpha,alpha'-Trehalose 6-phosphate + H2O <=> alpha,alpha-Trehalose + Orthophosphate (R02778, EC 3.1.3.12). Catalysed by trehalose 6-phosphate synthase/phosphatase: ZYRO0G14762g.
  Starch => D-Glucose. Starch + H2O <=> D-Glucose + Starch (R01790, EC 3.2.1.3). Catalysed by glucoamylase: ZYRO0D02772g.
  Dextrin => D-Glucose. Dextrin + H2O <=> D-Glucose + Dextrin (R01791, EC 3.2.1.3). Catalysed by glucoamylase: ZYRO0D02772g.
  Sucrose => D-Glucose + D-Fructose. Sucrose + H2O <=> D-Fructose + D-Glucose (R00801, EC 3.2.1.26). Catalysed by beta-fructofuranosidase: ZYRO0B13376g.
  D-Fructose => D-Fructose 6-phosphate. ATP + D-Fructose <=> ADP + D-Fructose 6-phosphate (R00760, EC 2.7.1.1). Catalysed by hexokinase: ZYRO0B14520g, ZYRO0E09878g, ZYRO0F17864g.
  Sucrose 6-phosphate => D-Fructose + D-Glucose 6-phosphate. Sucrose 6-phosphate + H2O <=> D-Fructose + D-Glucose 6-phosphate (R03921, EC 3.2.1.26). Catalysed by beta-fructofuranosidase: ZYRO0B13376g.
  UDP-glucose => 1,3-beta-D-Glucan. UDP-glucose + 1,3-beta-D-Glucan <=> UDP + 1,3-beta-D-Glucan (R03118, EC 2.4.1.34). Catalysed by 1,3-beta-glucan synthase: ZYRO0A12518g, ZYRO0D06974g.
  1,3-beta-D-Glucan => D-Glucose. 1,3-beta-D-Glucan + H2O <=> D-Glucose + 1,3-beta-D-Glucan (R00308, EC 3.2.1.58). Catalysed by glucan 1,3-beta-glucosidase: ZYRO0C01298g, ZYRO0D15004g, ZYRO0G15884g.

[Other genes on the map]
  ZYRO0G13508g: trehalose 6-phosphate synthase/phosphatase complex subunit [K22337]

[Compounds on the reference map, across all species]
UDP-glucose; D-Glucose; D-Fructose 6-phosphate; Sucrose; D-Glucose 6-phosphate; D-Fructose; D-Glucose 1-phosphate; Cellobiose; Maltose; Isomaltose; Starch; Dextran; GDP-glucose; ADP-glucose; CDP-glucose; beta-D-Glucose 1-phosphate; alpha,alpha'-Trehalose 6-phosphate; Amylose; Dextrin; Cellulose; beta-D-Glucoside; 1,3-beta-D-Glucan; Cyclomaltodextrin; alpha,alpha-Trehalose; alpha-D-Glucose 1,6-bisphosphate; Levanbiose; Cellodextrin; Maltodextrin; Sucrose 6'-phosphate; Maltose 6'-phosphate; (2,1-beta-D-Fructosyl)n; 6-Phospho-beta-D-glucosyl-(1,4)-D-glucose; 3-Ketosucrose; Levan; 1-alpha-D-[(1->4)-alpha-D-Glucosyl](n-1)-alpha-D-glucopyranoside; Sucrose 6-phosphate; alpha-Maltose 1-phosphate

[Modules complete in this genome]
  Glycogen degradation, glycogen => glucose-6P (M00855)
  Glycogen biosynthesis, glucose-1P => glycogen/starch (M00854)

[Related pathways]
  Glycolysis / Gluconeogenesis; Amino sugar and nucleotide sugar metabolism
